Organism: Pachyramphus minor. Proteins placed by automatic annotation (unreviewed entries).

Sub-pathway: alpha-D-mannose 1-phosphate from D-fructose 6-phosphate
Step 1 of 2: mannose-6-phosphate isomerase (EC 5.3.1.8). Genes: Mpi (PACMIN_R12391, A0A7K5D3B5)
  D-mannose 6-phosphate = D-fructose 6-phosphate [RHEA:12356]
Step 2 of 2: phosphomannomutase (EC 5.4.2.8). Genes: Pmm2 (PACMIN_R08440, A0A7K5DDH2), Pmm1 (PACMIN_R11178, A0A7K5DMH5)
  alpha-D-mannose 1-phosphate = D-mannose 6-phosphate [RHEA:11140]

Pathway: GDP-alpha-D-mannose biosynthesis (nucleotide-sugar biosynthesis) in Pachyramphus minor.
